L-lysine biosynthesis via DAP pathway in Varunaivibrio sulfuroxidans

Class: Amino-acid biosynthesis. Proteins placed by automatic annotation (unreviewed entries).

Sub-pathway: (S)-tetrahydrodipicolinate from L-aspartate
Step 1 of 4: aspartate kinase (EC 2.7.2.4). Genes: EDD55_101429 (A0A4R3JHV0)
  L-aspartate + ATP = 4-phospho-L-aspartate + ADP [RHEA:23776]
Step 2 of 4: aspartate-semialdehyde dehydrogenase (EC 1.2.1.11). Genes: asd (EDD55_103236, A0A4R3JEG4)
  L-aspartate 4-semialdehyde + phosphate + NADP(+) = 4-phospho-L-aspartate + NADPH + H(+) [RHEA:24284]
Step 3 of 4: 4-hydroxy-tetrahydrodipicolinate synthase (EC 4.3.3.7). Genes: dapA (EDD55_102256, A0A4R3JEI7)
  L-aspartate 4-semialdehyde + pyruvate = (2S,4S)-4-hydroxy-2,3,4,5-tetrahydrodipicolinate + H2O + H(+) [RHEA:34171]
Step 4 of 4: 4-hydroxy-tetrahydrodipicolinate reductase (EC 1.17.1.8). Genes: dapB (EDD55_101244, A0A4R3JHS8)
  (S)-2,3,4,5-tetrahydrodipicolinate + NADP(+) + H2O = (2S,4S)-4-hydroxy-2,3,4,5-tetrahydrodipicolinate + NADPH + H(+) [RHEA:35331]
  (S)-2,3,4,5-tetrahydrodipicolinate + NAD(+) + H2O = (2S,4S)-4-hydroxy-2,3,4,5-tetrahydrodipicolinate + NADH + H(+) [RHEA:35323]

Sub-pathway: LL-2,6-diaminopimelate from (S)-tetrahydrodipicolinate (succinylase route)
Step 1 of 3: 2,3,4,5-tetrahydropyridine-2,6-dicarboxylate N-succinyltransferase (EC 2.3.1.117). Genes: dapD (EDD55_101346, A0A4R3JI16)
  (S)-2,3,4,5-tetrahydrodipicolinate + succinyl-CoA + H2O = (S)-2-succinylamino-6-oxoheptanedioate + CoA [RHEA:17325]
Step 3 of 3: succinyl-diaminopimelate desuccinylase (EC 3.5.1.18). Genes: dapE (EDD55_101347, A0A4R3JGF5)
  N-succinyl-(2S,6S)-2,6-diaminopimelate + H2O = (2S,6S)-2,6-diaminopimelate + succinate [RHEA:22608]

Sub-pathway: DL-2,6-diaminopimelate from LL-2,6-diaminopimelate
Step 1 of 1: diaminopimelate epimerase (EC 5.1.1.7). Genes: dapF (EDD55_103251, A0A4R3JCE4)
  (2S,6S)-2,6-diaminopimelate = meso-2,6-diaminopimelate [RHEA:15393]

Sub-pathway: L-lysine from DL-2,6-diaminopimelate
Step 1 of 1: diaminopimelate decarboxylase (EC 4.1.1.20). Genes: lysA (EDD55_103148, A0A4R3JEJ6)
  meso-2,6-diaminopimelate + H(+) = L-lysine + CO2 [RHEA:15101]
